Lipid metabolism > glycerolipid biosynthesis > phosphatidylcholine > aminoalcohol phosphotransferase
Eucalyptus grandis, MapMan bin assignment (PLAZA 5.0)

Identifier: 5.2.5.4
Parent bin: Lipid metabolism > glycerolipid biosynthesis > phosphatidylcholine

Genes assigned to this bin (1):
- LOC104453854 (choline/ethanolaminephosphotransferase 1)
